A KEGG organism pathway
Organism: Actinobacillus genomosp. 1 (Prokaryotes > Bacteria > other Gammaproteobacteria > Actinobacillus)
Genes are placed on KEGG's reference pathway by orthology. The organism may not use every step.

Reaction sequence 1
(1) L-Glutamate => gamma-L-Glutamyl-L-cysteine. ATP + L-Glutamate + L-Cysteine <=> ADP + Orthophosphate + gamma-L-Glutamyl-L-cysteine (R00894, EC 6.3.2.2). Catalysed by glutamate---cysteine ligase: gshAB (NYR63_07885).
(2) gamma-L-Glutamyl-L-cysteine => Glutathione. ATP + gamma-L-Glutamyl-L-cysteine + Glycine <=> ADP + Orthophosphate + Glutathione (R00497, EC 6.3.2.3). Catalysed by glutamate---cysteine ligase / glutathione synthase: gshAB.

Further reactions
- NADPH + Glutathione disulfide => NADP+ + Glutathione. 2 Glutathione + NADP+ <=> Glutathione disulfide + NADPH + H+ (R00115, EC 1.8.1.7). Catalysed by glutathione reductase (NADPH): gorA (NYR63_06535).
- Cys-Gly => Glycine + L-Cysteine. Cys-Gly + H2O <=> L-Cysteine + Glycine (R00899, EC 3.4.11.1, 3.4.11.2, 3.4.11.23, 3.4.13.-). Catalysed by leucyl aminopeptidase: pepA (NYR63_05725); aminopeptidase N: pepN (NYR63_07130); dipeptidase D: NYR63_01415; PepB aminopeptidase: pepB (NYR63_02115).
- RX + Glutathione => R-S-Glutathione. RX + Glutathione <=> Halide + R-S-Glutathione (R03522, EC 2.5.1.18). Catalysed by glutathione S-transferase: NYR63_06205, NYR63_08170.
- R-S-Cysteinylglycine => S-Substituted L-cysteine + Glycine. R-S-Cysteinylglycine + H2O <=> S-Substituted L-cysteine + Glycine (R04951, EC 3.4.11.1, 3.4.11.2, 3.4.11.23, 3.4.13.-). Catalysed by leucyl aminopeptidase: pepA; aminopeptidase N: pepN; dipeptidase D: NYR63_01415; PepB aminopeptidase: pepB.
- Glutathione => Glutathione disulfide. 2 Glutathione + ROOH <=> Glutathione disulfide + H2O + ROH (R12578, EC 1.11.1.27). Catalysed by glutathione-dependent peroxiredoxin: NYR63_07540.
- NADP+ => NADPH. 6-Phospho-D-gluconate + NADP+ <=> D-Ribulose 5-phosphate + CO2 + NADPH + H+ (R01528, EC 1.1.1.44). Catalysed by 6-phosphogluconate dehydrogenase: gnd (NYR63_06910).
- NADP+ => NADPH. beta-D-Glucose 6-phosphate + NADP+ <=> D-Glucono-1,5-lactone 6-phosphate + NADPH + H+ (R02736, EC 1.1.1.363, 1.1.1.49). Catalysed by glucose-6-phosphate 1-dehydrogenase: zwf (NYR63_06935).

Name of this pathway: Glutathione metabolism - Actinobacillus genomosp. 1
KEGG pathway agp00480
Class: Metabolism > Metabolism of other amino acids
